One subsystem of EMBL GEMs Streptococcus halotolerans HTS9, a genome-scale metabolic model of Streptococcus halotolerans HTS9: 34 reactions and 17 genes.
The model file names no subsystems; reactions are grouped by the subsystem or pathway that their identifiers have in BiGG, VMH, KEGG or MetaCyc, so a group may be only a fragment of its pathway.

1. Acetaldehyde reversible transport
   Acetaldehyde [extracellular space] ⇌ Acetaldehyde [cytosol]
   Genes: none (spontaneous)

2. N-acetylneuraminate proton symport
   N-Acetylneuraminate [extracellular space] + H+ [extracellular space] → N-Acetylneuraminate [cytosol] + H+ [cytosol]

3. Alanine-Sodium symporter
   L-Alanine [extracellular space] + Sodium [extracellular space] → L-Alanine [cytosol] + Sodium [cytosol]
   Genes: WP_062708390.1

4. D arabinose reversible transport
   D Arabinose [extracellular space] ⇌ D Arabinose [cytosol]

5. L arganine reversible transport via proton symport
   L-Arginine [extracellular space] + H+ [extracellular space] → L-Arginine [cytosol] + H+ [cytosol]
   Genes: WP_062707644.1

6. Butyrate transport via proton symport, reversible
   Butyrate (n-C4:0) [extracellular space] + H+ [extracellular space] ⇌ Butyrate (n-C4:0) [cytosol] + H+ [cytosol]

7. Benzoate transport (diffusion)
   Benzoate [extracellular space] ⇌ Benzoate [cytosol]
   Genes: none (spontaneous)

8. Choline transport via proton symport
   Choline [extracellular space] + H+ [extracellular space] ⇌ Choline [cytosol] + H+ [cytosol]

9. Citrate reversible transport via symport
   Citrate [extracellular space] + H+ [extracellular space] → Citrate [cytosol] + H+ [cytosol]
   Genes: WP_062709387.1

10. CO2 transporter via diffusion
   CO2 [extracellular space] ⇌ CO2 [cytosol]
   Genes: none (spontaneous)

11. M-diaminopimelic acid ABC transport
   ATP [cytosol] + H2O [cytosol] + Meso-2,6-Diaminoheptanedioate [extracellular space] → Meso-2,6-Diaminoheptanedioate [cytosol] + ADP [cytosol] + H+ [cytosol] + Phosphate [cytosol]

12. Deoxyribose transport via ABC system
   ATP [cytosol] + H2O [cytosol] + Deoxyribose [extracellular space] → ADP [cytosol] + H+ [cytosol] + Phosphate [cytosol] + Deoxyribose [cytosol]
   Genes: WP_062709454.1 and WP_062709457.1 and WP_062709459.1 and WP_062709461.1

13. Ethanolamine transport via diffusion  extracellular
   Ethanolamine [extracellular space] ⇌ Ethanolamine [cytosol]

14. Glycolate transport via proton symport, reversible
   Glycolate [extracellular space] + H+ [extracellular space] ⇌ Glycolate [cytosol] + H+ [cytosol]

15. Glycerol transport via channel
   Glycerol [cytosol] ⇌ Glycerol [extracellular space]
   Genes: WP_062711572.1

16. Guanine reversible transport via proton symport
   Guanine [extracellular space] + H+ [extracellular space] → Guanine [cytosol] + H+ [cytosol]
   Genes: WP_062712007.1

17. H2O transport via diffusion
   H2O [extracellular space] ⇌ H2O [cytosol]
   Genes: none (spontaneous)

18. H2St
   Hydrogen sulfide [extracellular space] ⇌ Hydrogen sulfide [cytosol]
   Genes: none (spontaneous)

19. Hypoxanthine reversible transport via proton symport
   H+ [extracellular space] + Hypoxanthine [extracellular space] → H+ [cytosol] + Hypoxanthine [cytosol]
   Genes: WP_062712007.1

20. Potassium reversible transport  via proton symport
   H+ [extracellular space] + Potassium [extracellular space] → H+ [cytosol] + Potassium [cytosol]
   Genes: WP_062710144.1 or WP_099091484.1 or (WP_062708417.1 and WP_062711919.1)

21. Lactose transport via proton symport
   H+ [extracellular space] + Lactose [extracellular space] ⇌ H+ [cytosol] + Lactose [cytosol]

22. Melibiose transport in via symport
   H+ [extracellular space] + Melibiose [extracellular space] → H+ [cytosol] + Melibiose [cytosol]
   Genes: WP_062710540.1

23. Nicotinic acid transport
   Nicotinate [extracellular space] → Nicotinate [cytosol]

24. Sodium proton antiporter  HNA is 11
   Sodium [cytosol] + H+ [extracellular space] → H+ [cytosol] + Sodium [extracellular space]
   Genes: WP_062712032.1

25. Sodium proton antiporter (H:NA is 1.5)
   2 Sodium [cytosol] + 3 H+ [extracellular space] → 3 H+ [cytosol] + 2 Sodium [extracellular space]
   Genes: WP_062712032.1

26. Ammonia reversible transport
   Ammonium [extracellular space] ⇌ Ammonium [cytosol]
   Genes: none (spontaneous)

27. O2 transport  diffusion
   O2 [extracellular space] ⇌ O2 [cytosol]
   Genes: none (spontaneous)

28. Pantothenate sodium symporter
   Sodium [extracellular space] + (R)-Pantothenate [extracellular space] ⇌ Sodium [cytosol] + (R)-Pantothenate [cytosol]

29. Putrescine/ornithine antiporter
   Ornithine [cytosol] + Putrescine [extracellular space] ⇌ Putrescine [cytosol] + Ornithine [extracellular space]
   Genes: WP_062712157.1

30. L-serine via sodium symport
   Sodium [extracellular space] + L-Serine [extracellular space] → Sodium [cytosol] + L-Serine [cytosol]
   Genes: WP_062711911.1

31. Spermidine transport out via proton antiport
   Spermidine [cytosol] + H+ [extracellular space] → H+ [cytosol] + Spermidine [extracellular space]

32. Succinate transport via proton symport
   H+ [extracellular space] + Succinate [extracellular space] ⇌ H+ [cytosol] + Succinate [cytosol]

33. Thiamine transport in via proton symport
   H+ [extracellular space] + Thiamin [extracellular space] → H+ [cytosol] + Thiamin [cytosol]

34. L-threonine  via sodium symport
   Sodium [extracellular space] + L-Threonine [extracellular space] → Sodium [cytosol] + L-Threonine [cytosol]
   Genes: WP_062711911.1

Subsystem: Transport, extracellular